7-cyano-7-deazaguanine biosynthesis in Desulfosporosinus orientis DSM 765

Class: Purine metabolism. Proteins placed by automatic annotation (unreviewed entries).

Member: 6-carboxytetrahydropterin synthase (EC 4.1.2.50). Genes: Desor_3342 (G7WDT3)
  7,8-dihydroneopterin 3'-triphosphate + H2O = 6-carboxy-5,6,7,8-tetrahydropterin + triphosphate + acetaldehyde + 2 H(+) [RHEA:27966]
Member: 7-carboxy-7-deazaguanine synthase (EC 4.3.99.3). Genes: queE (Desor_3339, G7WDT0)
  6-carboxy-5,6,7,8-tetrahydropterin + H(+) = 7-carboxy-7-carbaguanine + NH4(+) [RHEA:27974]
Member: 7-cyano-7-deazaguanine synthase (EC 6.3.4.20). Genes: queC (Desor_3341, G7WDT2)
  7-carboxy-7-carbaguanine + NH4(+) + 2 ATP = 7-cyano-7-carbaguanine + 2 AMP + 2 diphosphate + 2 H(+) [RHEA:27982]
